GDP-L-fucose biosynthesis via de novo pathway in Periophthalmus magnuspinnatus

Class: Nucleotide-sugar biosynthesis. Proteins placed by automatic annotation (unreviewed entries).

Sub-pathway: GDP-L-fucose from GDP-alpha-D-mannose
Step 1 of 2: GDP-mannose 4,6-dehydratase (EC 4.2.1.47). Genes: ENSPMGG00000001004.1 (A0A3B3ZAH4)
  GDP-alpha-D-mannose = GDP-4-dehydro-alpha-D-rhamnose + H2O [RHEA:23820]

Not placed at a step:
Other members. Genes: ENSPMGG00000004487.1 (A0A3B3ZPK1)
